L-arginine biosynthesis in Bison bison bison

Class: Amino-acid biosynthesis. Proteins placed by automatic annotation (unreviewed entries).

Sub-pathway: L-arginine from L-ornithine and carbamoyl phosphate
Step 2 of 3: argininosuccinate synthase (EC 6.3.4.5). Genes: ASS1 (A0A6P3IVD1)
  L-citrulline + L-aspartate + ATP = 2-(N(omega)-L-arginino)succinate + AMP + diphosphate + H(+) [RHEA:10932]
Step 3 of 3: argininosuccinate lyase (EC 4.3.2.1). Genes: ASL (A0A6P3GWR0)
  2-(N(omega)-L-arginino)succinate = fumarate + L-arginine [RHEA:24020]
